# atherosclerosis pathway

Organism: Pan paniscus
Source: Rat Genome Database Pathway Ontology annotations
Evidence codes: ISO sequence orthology

A pathway leading to the thickening of medium and large arteries. While lipoprotein related pathways are of interest, monogenic conditions such as those linked to mutations in the laminin gene may also provide clues regarding atherosclerosis pathways.

Genes annotated directly (4):
- ALOX15 (arachidonate 15-lipoxygenase): ISO PMID:18206890
- MMP1 (matrix metallopeptidase 1): ISO PMID:15662225
- LMNA (lamin A/C): ISO PMID:15205220
- LDLR (low density lipoprotein receptor): ISO PMID:12969990

Identifier: PW:0000518
Parent terms: is a arterial occlusive disease pathway
